Organism: Punica granatum
Source: MapMan bin assignment (PLAZA 5.0)

Mercaptopyruvate sulfurtransferase (1):
PGR031G1669

Sulfur carrier protein (1):
PGR042G1692

Adenylyltransferase (1):
PGR083G1712

TRNA thiouridylase complex (2):
PGR083G0750, PGR004G0721

MapMan bin: RNA processing > RNA modification > thiolation > CTU1-URM1 pathway
Identifier: 16.5.5.1
Parent bin: RNA processing > RNA modification > thiolation
Child terms with annotated genes: RNA processing > RNA modification > thiolation > CTU1-URM1 pathway > mercaptopyruvate sulfurtransferase (MST/RDH) (1); RNA processing > RNA modification > thiolation > CTU1-URM1 pathway > sulfur carrier protein (URM1) (1); RNA processing > RNA modification > thiolation > CTU1-URM1 pathway > adenylyltransferase (CNX5) (1); RNA processing > RNA modification > thiolation > CTU1-URM1 pathway > CTU1-CTU2 tRNA thiouridylase complex (2)
